Organism: Salinarimonas soli. Proteins placed by automatic annotation (unreviewed entries).

Member: fructose-bisphosphate aldolase (EC 4.1.2.13). Genes: F0L46_24610 (A0A5B2V3I7)
  beta-D-fructose 1,6-bisphosphate = D-glyceraldehyde 3-phosphate + dihydroxyacetone phosphate [RHEA:14729]

Pathway: Calvin cycle (carbohydrate biosynthesis) in Salinarimonas soli.
